A KEGG organism pathway
Organism: Mycolicibacterium senegalense (Prokaryotes > Bacteria > Actinomycetota > Mycolicibacterium)
Genes are placed on KEGG's reference pathway by orthology. The organism may not use every step.

[Reaction sequence 1]
1. D-Glucose 1-phosphate => dTDP-glucose. dTTP + D-Glucose 1-phosphate <=> Diphosphate + dTDP-glucose (R02328, EC 2.7.7.24). Catalysed by glucose-1-phosphate thymidylyltransferase: rfbA (K3U95_00200).
2. dTDP-glucose => dTDP-4-oxo-6-deoxy-D-glucose. dTDP-glucose <=> dTDP-4-oxo-6-deoxy-D-glucose + H2O (R06513, EC 4.2.1.46). Catalysed by dTDP-glucose 4,6-dehydratase: K3U95_20735, rfbB (K3U95_06665).
3. dTDP-4-oxo-6-deoxy-D-glucose <=> dTDP-4-dehydro-beta-L-rhamnose (R06514, EC 5.1.3.13). Catalysed by dTDP-4-dehydrorhamnose 3,5-epimerase: K3U95_04665, K3U95_06660.
4. dTDP-4-dehydro-beta-L-rhamnose => dTDP-L-rhamnose. dTDP-L-rhamnose + NADP+ <=> dTDP-4-dehydro-beta-L-rhamnose + NADPH + H+ (R02777, EC 1.1.1.133). Catalysed by dTDP-4-dehydrorhamnose reductase: rfbD (K3U95_20470).

[Further reactions]
D-Glucose 6-phosphate <=> 1D-myo-Inositol 3-phosphate (R07324, EC 5.5.1.4). Catalysed by myo-inositol-1-phosphate synthase: K3U95_28760.
1D-myo-Inositol 3-phosphate => myo-Inositol. 1D-myo-Inositol 3-phosphate + H2O <=> myo-Inositol + Orthophosphate (R01187, EC 3.1.3.25). Catalysed by myo-inositol-1(or 4)-monophosphatase: K3U95_12340, K3U95_16820.
D-Glucose => D-Glucose 6-phosphate. ATP + D-Glucose <=> ADP + D-Glucose 6-phosphate (R00299, EC 2.7.1.2). Catalysed by glucokinase: K3U95_06025.

[Compounds on the reference map, across all species]
D-Glucose; D-Glucose 6-phosphate; D-Glucose 1-phosphate; myo-Inositol; Streptomycin; dTDP-4-dehydro-beta-L-rhamnose; 2,4,6/3,5-Pentahydroxycyclohexanone; dTDP-glucose; Streptidine 6-phosphate; Streptomycin 6-phosphate; 1-Amino-1-deoxy-scyllo-inositol; Dihydrostreptomycin 6-phosphate; 1-Amino-1-deoxy-scyllo-inositol 4-phosphate; 1-Guanidino-1-deoxy-scyllo-inositol 4-phosphate; 1D-1-Guanidino-3-amino-1,3-dideoxy-scyllo-inositol; dTDP-L-rhamnose; dTDP-L-dihydrostreptose; 1D-myo-Inositol 3-phosphate; 1-Guanidino-1-deoxy-scyllo-inositol; 1D-1-Guanidino-1-deoxy-3-dehydro-scyllo-inositol; O-(1->4)-alpha-L-Dihydrostreptosyl-streptidine 6-phosphate; NDP-N-methyl-L-glucosamine; N1-Amidinostreptamine 6-phosphate; dTDP-4-oxo-6-deoxy-D-glucose

This pathway is Streptomycin biosynthesis - Mycolicibacterium senegalense.
KEGG pathway msen00521
Class: Metabolism > Biosynthesis of other secondary metabolites

Streptomycin is an aminocyclitol-aminoglycoside antibiotic produced by Streptomyces griseus. Streptomycin consists of aminocyclitol (streptidine), 6-deoxyhexose (streptose), and N-methyl-L-glucosamine moieties, which are formed by independent biosynthetic pathways. All of the moieties are derived from D-glucose. The streptidine moiety is synthesized via myo-inositol, which is then oxidized at C-1 and transaminated to give scyllo-inosamine. After phosphorylation, the compound is transamidinated by arginine. The same procedure is repeated at the C-3 position. The streptose moiety is made from D-glucose via a dTDP-glucose pathway. The exact biosynthetic route for the N-methyl-L-glucosamine moiety is unknown, though the biosynthetic gene cluster have been proposed.

[Modules complete in this genome]
dTDP-L-Rha biosynthesis, Glc-1P => dTDP-L-Rha (M00793)

[Related pathways]
Polyketide sugar unit biosynthesis
